Organism: Ananas comosus
Source: MapMan bin assignment (PLAZA 5.0)

Lipid exporter (2):
- LOC109712478 (ABC transporter G family member 11-like)
- LOC109714489 (ABC transporter G family member 11-like)

Wax lipid exporter (2):
- LOC109728223 (ABC transporter G family member 15-like)
- LOC109714489 (ABC transporter G family member 11-like)

Cuticular lipid exporter (1):
- Aco009791

Cuticular lipid transfer accessory factor (2):
- Aco004613
- Aco015093

MapMan bin: Cell wall organisation > cutin and suberin > export
Identifier: 21.9.4
Parent bin: Cell wall organisation > cutin and suberin
Child terms with annotated genes: Cell wall organisation > cutin and suberin > export > suberin/cutin lipid exporter (DSO) (2); Cell wall organisation > cutin and suberin > export > wax lipid exporter (CER5) (2); Cell wall organisation > cutin and suberin > export > cuticular lipid exporter (PEC1) (1); Cell wall organisation > cutin and suberin > export > cuticular lipid transfer accessory factor (LTPG) (2)
